A KEGG organism pathway
Organism: Pseudomonas tremae (Prokaryotes > Bacteria > other Gammaproteobacteria > Pseudomonas)
Projected from a reference pathway through KEGG orthologs, so not all of it need apply to this organism.
Only part of this genome's gene assignments is listed here.

## Reactions
* Malonyl-CoA + Acyl-carrier protein => Malonyl-[acyl-carrier protein]. Malonyl-CoA + Acyl-carrier protein <=> CoA + Malonyl-[acyl-carrier protein] (R01626, EC 2.3.1.39). Catalysed by [acyl-carrier-protein] S-malonyltransferase: fabD (I9H09_16655).

This pathway is Mycolic acid biosynthesis - Pseudomonas tremae.
KEGG pathway ptre00074
Class: Metabolism > Lipid metabolism
